Pathway: Polyketide sugar unit biosynthesis - Corynebacterium occultum
KEGG pathway cok00523
Organism: Corynebacterium occultum (Prokaryotes > Bacteria > Actinomycetota > Corynebacterium)
Projected from a reference pathway through KEGG orthologs, so not all of it need apply to this organism.
Class: Metabolism > Metabolism of terpenoids and polyketides

dTDP-L-Rha biosynthesis, Glc-1P => dTDP-L-Rha (module M00793, complete in this genome):
Step 1: D-Glucose 1-phosphate => dTDP-glucose. dTTP + D-Glucose 1-phosphate <=> Diphosphate + dTDP-glucose (R02328, EC 2.7.7.24). Catalysed by glucose-1-phosphate thymidylyltransferase: rmlA (COCCU_02055).
Step 2: dTDP-glucose => dTDP-4-oxo-6-deoxy-D-glucose. dTDP-glucose <=> dTDP-4-oxo-6-deoxy-D-glucose + H2O (R06513, EC 4.2.1.46). Catalysed by dTDP-glucose 4,6-dehydratase: rmlB (COCCU_02045).
Step 3: dTDP-4-oxo-6-deoxy-D-glucose <=> dTDP-4-dehydro-beta-L-rhamnose (R06514, EC 5.1.3.13). Catalysed by dTDP-4-dehydrorhamnose 3,5-epimerase: rmlC (COCCU_02050).
Step 4: dTDP-4-dehydro-beta-L-rhamnose => dTDP-L-rhamnose. dTDP-L-rhamnose + NADP+ <=> dTDP-4-dehydro-beta-L-rhamnose + NADPH + H+ (R02777, EC 1.1.1.133). Catalysed by dTDP-4-dehydrorhamnose reductase: rmlD (COCCU_03310).

Modules complete in this genome:
  dTDP-L-Rha biosynthesis, Glc-1P => dTDP-L-Rha (M00793)
